GDP-L-fucose biosynthesis via de novo pathway in Pseudomonas vranovensis

Class: Nucleotide-sugar biosynthesis. Proteins placed by automatic annotation (unreviewed entries).

Sub-pathway: GDP-L-fucose from GDP-alpha-D-mannose
Step 2 of 2: GDP-L-fucose synthase (EC 1.1.1.271). Genes: fcl (BHU25_20060, A0A423D4L1)
  GDP-beta-L-fucose + NADP(+) = GDP-4-dehydro-alpha-D-rhamnose + NADPH + H(+) [RHEA:18885]
